293424.3 (emmamglass/bacterialvaginosis_interactions): Reactions with no subsystem
Organism: uncultured Gardnerella sp.
90 reactions and 38 genes.
Gene identifiers with a prefix, such as pmob:HG718_01310, appear to be sequence matches in KEGG and can belong to other species.

reaction | equation | compartment | EC | gene rule | PMID
rxn03372_c: ATP:adenylylsulfate 3'-phosphotransferase | Adenylylselenate + ATP ⇌ 3'-Phosphoadenylylselenate + ADP + H+ | cytosol | 2.7.1.25 | pmob:HG718_01310 or pcay:FRD00_13355 or azt:TSH58p_03810 or rpe:RPE_1761 or abq:ABAZ39_06030 | -
rxn26310_c: Pled | 2 GTP ⇌ cdiGMP + 2 PPi + 2 H+ | cytosol | 2.7.7.65 | pcay:FRD00_28285 or bmx:BMS_2753 or gba:J421_2715 or cpaf:C6V80_04745 or mbu:Mbur_1899 | -
rxn32605_c: dTDPglucose 4-epimerase | dTDPglucose ⇌ dTDP-galactose | cytosol | 5.1.3.2 | gva:HMPREF0424_1119 | -
rxn06485_c: tRNA-guanine:queuine tRNA-ribosyltransferase | Base Q + tRNA guanine ⇌ tRNA queuine + Guanine | cytosol | 2.4.2.29 | gva:HMPREF0424_1343 | -
rxn31228_c: Alpha-Amylase, Amy3, Putative / 1,4-Alpha-D-Glucan Glucanohydrolase, Putative | Starch ⇌ Dextrin | cytosol | 3.2.1.1 | gva:HMPREF0424_1294 or lfb:C1X05_08485 or gva:HMPREF0424_0609 | -
rxn16221_c: CTP:tRNA cytidylyltransferase | CTP + tRNA with a 3' cytidine ⇌ tRNA with a 3' CC + PPi + H+ | cytosol | 2.7.7.72 | chu:CHU_2535 | -
rxn16223_c: ATP:tRNA adenylyltransferase | tRNA with a 3' CC + ATP ⇌ tRNA with a 3' CCA end + PPi + H+ | cytosol | 2.7.7.72 | chu:CHU_2535 | -
rxn34708_c: biotin carboxylase | Holo-[carboxylase] + ATP + H2CO3 ⇌ Carboxybiotin-carboxyl-carrier protein + ADP + Phosphate + H+ | cytosol | 6.3.4.14 | gva:HMPREF0424_1199 | -
rxn33241_c: O3-Acetyl-L-serine acetate-lyase (adding hydrogen sulfide) | H2S2O3 + O-Acetyl-L-serine + trdrd ⇌ Acetate + H+ + Sulfite + L-Cysteine + trdox | cytosol | 2.5.1.47, 2.5.1.49 | gvg:HMPREF0421_21031 or gva:HMPREF0424_0640 or pfla:Pflav_073950 | -
rxn00265_c: Citrate Oxaloacetate-Lyase (Forming Acetate From The Pro-S Carboxymethyl Group Of Citrate) | Citrate ⇌ Acetate + Oxaloacetate | cytosol | 4.1.3.6 | - | -
rxn31408_c: Hydrogen Sulfide Nadp Oxidoreductase | 3 H2O + NADP + H2S ⇌ NADPH + 5 H+ + Sulfite | cytosol | - | - | -
protein_rxn: Protein biosynthesis | 0.05 L-Histidine + 0.5 L-Alanine + 0.25 L-Arginine + 0.5 L-Asparagine + 0.5 L-Aspartate + 0.05 L-Cysteine + 0.25 L-Glutamine + 0.5 L-Glutamate + 0.5 Glycine + 0.5 L-Isoleucine + 0.5 L-Leucine + 0.5 L-Lysine + 0.25 L-Methionine + 0.5 L-Phenylalanine + 0.25 L-Proline + 0.5 L-Serine + 0.5 L-Threonine + 0.05 L-Tryptophan + 0.25 L-Tyrosine + 0.5 L-Valine + H2O + 20 ATP → Protein biosynthesis + 20 ADP + 20 Phosphate | cytosol | - | - | -
biomass_GmPos: Biomass Reaction | 0.4 Protein biosynthesis + 0.15 RNA transcription + 0.05 DNA replication + 0.05 Lipid + 0.2 Cell Wall polymer + 0.2 Cofactor Pool + 20 H2O + 20 ATP → Biomass + 20 ADP + 20 Phosphate | cytosol | - | - | -
rxn02875_c: N-Acetylmuramoyl-Ala amidohydrolase | N-Acetylmuramoyl-Ala + H2O ⇌ N-Acetyl-D-muramoate + L-Alanine | cytosol | 3.5.1.28 | lagl:BEN83_03485 or bsca:BBSC_0437 or aur:HMPREF9243_1865 or cth:Cthe_0605 | -
rxn30247_c: aminopeptidase (met-ala) | L-met-L-ala + H2O ⇌ L-Alanine + L-Methionine | cytosol | - | - | -
rxn30241_c: aminopeptidase (ala-gln) | L-ala-L-gln + H2O ⇌ L-Alanine + L-Glutamine | cytosol | - | - | -
rxn30239_c: aminopeptidase (ala-his) | L-ala-L-his + H2O ⇌ L-Alanine + L-Histidine | cytosol | - | - | -
rxn30240_c: aminopeptidase (ala-leu) | L-ala-L-leu + H2O ⇌ L-Alanine + L-Leucine | cytosol | - | - | -
rxn11258_c: para-aminobenzoate synthetase component II | L-Glutamine + Chorismate → Pyruvate + L-Glutamate + H+ + ABEE | cytosol | - | - | -
rxn34626_c: (S)-2-Acetolactate pyruvate-lyase (carboxylating) | 2-Hydroxyethyl-ThPP + Pyruvate ⇌ (2S)-2-hydroxy-2-methyl-3-oxobutanoate + TPP | cytosol | 2.2.1.6 | gva:HMPREF0424_1043 | -
rxn31792_c: (S)-2-Aceto-2-hydroxybutanoate pyruvate-lyase (carboxylating) | 2-Oxobutyrate + 2-Hydroxyethyl-ThPP ⇌ 2-Aceto-2-hydroxybutanoate + TPP | cytosol | 2.2.1.6 | gva:HMPREF0424_1043 | -
rxn33391_c: 2-Acetolactate pyruvate-lyase (carboxylating) | Pyruvate + 2-Hydroxyethyl-ThPP ⇌ TPP + ALCTT | cytosol | 2.2.1.6 | gva:HMPREF0424_1043 | -
rxn10878_c: Pyruvate Oxidase (2) | H2O + 1.5 O2 + Phosphate + Pyruvate + H+ ⇌ CO2 + 2 H2O2 + Acetylphosphate | cytosol | - | - | -
cofactor_rxn: Cofactor Pool | 0.005 Mn2+ + 0.005 Na+ + 0.005 Ca2+ + 0.005 Fe2+ + 0.005 K+ + 0.005 BIOT + 0.005 PAN + 0.005 Pyridoxol + 0.005 Folate + 0.005 Nicotinamide + 0.005 ABEE + 0.005 Riboflavin + 0.005 Thiamin + 0.005 Co2+ + 0.005 Mg + 0.005 Cl- + 0.005 Acetyl-CoA + 0.0005 CoA + 0.0005 FAD + 0.005 NAD + 0.005 NADH + 0.005 NADP + 0.005 NADPH + 0.005 ATP + 0.005 ADP + 0.5 Phosphate + 0.005 PPi + 0.005 GTP + 0.005 GDP → Cofactor Pool | cytosol | - | - | -
rxn06522_c: Monocarboxylic acid amide amidohydrolase | Monocarboxylic acid amide + H2O ⇌ Carboxylic acid + NH3 | cytosol | 3.5.1.4 | lagg:B0E33_10030 | -
rxn21936_c: Os03g0599800 protein | UDP-L-arabinofuranose ⇌ UDP-L-arabinose | cytosol | 5.4.99.30 | gva:HMPREF0424_1179 or lacy:A4V08_23345 | -
rxn15882_c: ATP:N-acetyl-D-glucosamine 1-phosphotransferase | ATP + N-Acetyl-beta-D-glucosamine ⇌ 2-acetamido-2-deoxy-1-O-phosphonato-alpha-D-glucopyranose + ADP + H+ | cytosol | 2.7.1.162 | mro:MROS_1678 | -
rxn33497_c: Fructokinase | ATP + D-Fructose ⇌ ADP + H+ + D-fructose-6-phosphate | cytosol | 2.7.1.1, 2.7.1.4 | gva:HMPREF0424_0462 | -
rxn31476_c: R05617_c | 14 Farnesylfarnesylgeraniol + 37 1-4-Dihydroxy-2-naphthoate ⇌ 47 2dmmq7 + 27 CO2 + 14 PPi + 135 H+ | cytosol | - | gva:HMPREF0424_0615 | -
rxn03264_c: Atp:L-Selenomethione S-Adenosyltransferase | H2O + ATP + Selenomethionine ⇌ Se-Adenosylselenomethionine + Phosphate + PPi + H+ | cytosol | 2.5.1.6 | gva:HMPREF0424_0913 | -
rxn35670_c: Utp-Monosaccharide-1-Phosphate Uridylyltransferase | UTP + N-Acetyl-D-glucosamine1-phosphate ⇌ UDP-N-acetyl-D-mannosamine + PPi | cytosol | 2.7.7.64 | - | -
rxn28460_c: Protoporphyrinogen oxidase | 3 O2 + 6 H+ + ProtoporphyrinogenIX ⇌ 6 H2O + Protoporphyrin | cytosol | 1.3.3.4 | - | -
rxn13893_c: protoporphyrinogen oxidase anaerobic | ProtoporphyrinogenIX ⇌ 6 H+ + Protoporphyrin | cytosol | - | - | -
rxn01347_c: UTP:Sedoheptulose 7-phosphate 1-phosphotransferase | UTP + Sedoheptulose7-phosphate ⇌ UDP + H+ + Sedoheptulose 1,7-bisphosphate | cytosol | 2.7.1.11 | - | -
rxn01346_c: CTP:Sedoheptulose 7-phosphate 1-phosphotransferase | CTP + Sedoheptulose7-phosphate ⇌ H+ + CDP + Sedoheptulose 1,7-bisphosphate | cytosol | 2.7.1.11 | - | -
rxn09360_c: UDP-N-acetylmuramate:L-alanyl-gamma-D-glutamyl-meso-diaminopimelate-D-alanine ligase | L-alanine-D-glutamate-meso-2,6-diaminoheptanedioate-D-alanine + ATP + UDP-MurNAc ⇌ UDP-N-acetylmuramoyl-L-alanyl-D-gamma-glutamyl-meso-2,6-diaminopimelate-D-alanine + ADP + Phosphate + H+ | cytosol | - | - | -
rxn09359_c: UDP-N-acetylmuramoyl-L-alanyl-D-gamma-glutamyl-meso-2,6-diaminopimelate-D-alanine L,D-carboxypeptidase | UDP-N-acetylmuramoyl-L-alanyl-D-gamma-glutamyl-meso-2,6-diaminopimelate-D-alanine + H2O ⇌ D-Alanine + UDP-N-acetylmuramoyl-L-alanyl-D-gamma-glutamyl-meso-2-6-diaminopimelate | cytosol | - | - | -
rxn41598_c | 40 H2O + 40 ATP + N2 + 12 Reduced-ferredoxins ⇌ 40 ADP + 40 Phosphate + 2 NH3 + 26 H+ + 3 H2 + 12 Oxidized-ferredoxins | cytosol | 1.18.6.2 | - | -
rxn13847_c: Threonine dehydrogenase | Acetyl-CoA + Glycine + H2 → CoA + L-Threonine | cytosol | - | - | -
rxn41610_c | Celloheptaose + Phosphate ⇌ Maltohexaose + Glucose-1-phosphate | cytosol | - | - | -
rxn08941_c: Maltodextrin phosphorylase (maltopentaose) | Maltopentaose + Phosphate ⇌ Glucose-1-phosphate + Maltotetraose | cytosol | - | - | -
rxn08942_c: Maltodextrin phosphorylase (maltohexaose) | Phosphate + Maltohexaose ⇌ Glucose-1-phosphate + Maltopentaose | cytosol | - | - | -
rxn08133_c: aminopeptidase (pro-gly) | L-Prolinylglycine + H2O → Glycine + 2 H+ + L-Proline | cytosol | 3.4.11.2 | - | -
rxn08295_c: diacylglycerol kinase (n-C14:0) | 1,2-Diacyl-sn-glycerol ditetradecanoyl + ATP ⇌ ADP + 1,2-ditetradecanoyl-sn-glycerol 3-phosphate | cytosol | 2.7.1.107 | - | -
rxn10212_c: myristoyl-1-acylglycerol-3-phosphate O-acyltransferase | Myristoyl-CoA + 1-tetradecanoyl-sn-glycerol 3-phosphate + H+ ⇌ 1,2-ditetradecanoyl-sn-glycerol 3-phosphate + CoA | cytosol | 2.3.1.51 | - | -
rxn08200_c: CDP-Diacylglycerol pyrophostatase (n-C14:0) | CDP-1,2-ditetradecanoylglycerol + H2O ⇌ CMP + H+ + 1,2-ditetradecanoyl-sn-glycerol 3-phosphate | cytosol | 3.6.1.26 | - | -
rxn12868_c: Biotin synthase | Dethiobiotin + H2O + ATP + 2 NAD + H2S → 2 NADH + PPi + AMP + 3 H+ + BIOT | cytosol | - | - | -
rna_rxn: RNA transcription | 0.5 CTP + 0.5 UTP + 2 ATP + 0.5 GTP + H2O → RNA transcription + 2 ADP + 2 Phosphate + PPi | cytosol | - | - | -
rxn05028_c: (E)-Octaprenyl-Diphosphate:Isopentenyl-Diphosphate Octaprenyltranstransferase | Isopentenyldiphosphate + Farnesylfarnesylgeraniol → Solanesyl diphosphate + PPi + H+ | cytosol | 2.5.1.-, 2.5.1.84, 2.5.1.85 | - | -
rxn38904_c: OPPSYN-RXN | Isopentenyldiphosphate + Solanesyl diphosphate → PPi + H+ + (2E,6E,10E,14E,18E,22E,26E,30E,34E)-3,7,11,15,19,23,27,31,35,39-decamethyltetraconta-2,6,10,14,18,22,26,30,34,38-decaen-1-yl diphosphate | cytosol | 2.5.1.- | - | -
rxn30322_c: undecaprenyl-diphosphate synthase | (2E,6E,10E,14E,18E,22E,26E,30E,34E)-3,7,11,15,19,23,27,31,35,39-decamethyltetraconta-2,6,10,14,18,22,26,30,34,38-decaen-1-yl diphosphate + Isopentenyldiphosphate → PPi + H+ + Bactoprenyl diphosphate | cytosol | - | - | -
rxn30323_c: undecaprenyl-diphosphate synthase | (E,E,E,E,E,E,E,Z,Z) Decaprenyl diphosphate + Isopentenyldiphosphate ⇌ PPi + H+ + Bactoprenyl diphosphate | cytosol | - | - | -
rxn09446_c: fatty-acid--CoA ligase (n-C24:0), peroxisomal | ATP + CoA + tetracosanoate → Lignoceroyl-CoA + PPi + AMP + H+ | cytosol | - | - | -
rxn09463_c: fatty acid oxidation (tetradecansoyl-CoA), peroxisomal | Lignoceroyl-CoA + 3 H2O + 3 NAD + 3 O2 + 3 CoA ⇌ 3 NADH + 3 Acetyl-CoA + 3 H2O2 + 3 H+ + strcoa | cytosol | - | - | -
rxn09471_c: Fatty acid oxidation (double bond on odd num. carbon), peroxisomal | Tetradecenoyl-CoA + 6 H2O + 6 NAD + 5 O2 + 6 CoA ⇌ 6 NADH + 7 Acetyl-CoA + 5 H2O2 + 7 H+ | cytosol | - | - | -
rxn10213_c: stearoyl-1-acylglycerol-3-phosphate O-acyltransferase | strcoa + 1-octadecanoyl-sn-glycerol 3-phosphate + H+ ⇌ 1,2-dioctadecanoyl-sn-glycerol 3-phosphate + CoA | cytosol | 2.3.1.51 | - | -
rxn08224_c: cardiolipin hydrolase (periplasm, n-C18:0) | cardiolipin tetraoctadecanoyl + H2O ⇌ 1,2-dioctadecanoyl-sn-glycerol 3-phosphate + Phosphatidylglycerol dioctadecanoyl | cytosol | - | - | -
lipid_rxn: Lipid composition | 0.005 Phosphatidylglycerophosphate ditetradecanoyl + 0.005 Phosphatidylglycerol dioctadecanoyl + 0.005 Phosphatidylglycerophosphate dihexadecanoyl + 0.005 Diglucosyl-1,2 dipalmitoylglycerol + 0.005 Diglucosyl-1,2 dimyristoylglycerol + 0.005 Monoglucosyl-1,2 dipalmitoylglycerol + 0.005 Monoglucosyl-1,2 dimyristoylglycerol → Lipid | cytosol | - | - | -
rxn08231_c: cardiolipin synthase (periplasmic, n-C18:0) | 2 Phosphatidylglycerol dioctadecanoyl ⇌ cardiolipin tetraoctadecanoyl + Glycerol | cytosol | - | - | -
rxn09111_c: Phosphatidylglycerol synthase (n-C16:0) | CDP-1,2-dihexadecanoylglycerol + Glycerol-3-phosphate ⇌ Phosphatidylglycerophosphate dihexadecanoyl + CMP | cytosol | 2.7.8.5 | - | -
rxn12854_c: 5',5'''-P-1,P-4-tetraphosphate phosphorylase | ADP + GTP + H+ ⇌ H2O + Phosphate + AppppA | cytosol | - | - | -
peptidoglycan_rxn: Peptidoglycan synthesis | Undecaprenyl-diphospho-N-acetylmuramoyl-(N-acetylglucosamine)-L-alanyl-gamma-D-glutamyl-L-lysyl-D-alanyl-D-alanine + Undecaprenyl-diphospho-N-acetylmuramoyl--N-acetylglucosamine-L-ala-D-glu-meso-2-6-diaminopimeloyl-D-ala-D-ala + 4 ATP + H2O → generic peptidoglycan (mass) + Bactoprenyl diphosphate + 0.5 D-Alanine + 4 ADP + 4 Phosphate | cytosol | - | - | -
GmPos_cellwall: Gram positive cell wall biosynthesis | 0.05 Teichoic acid + 1.5 generic peptidoglycan (mass) → Cell Wall polymer | cytosol | - | - | -
rxn10203_c: myristoyl-glycerol-3-phosphate O-acyltransferase | Glycerol-3-phosphate + Myristoyl-CoA ⇌ CoA + 1-tetradecanoyl-sn-glycerol 3-phosphate | cytosol | 2.3.1.15 | - | -
rxn30361_c: AcylCarrierProteinSynthase | H2O + CoA → Adenosine 3-5-bisphosphate + 2 H+ + Phosphopantetheine | cytosol | - | - | -
rxn32810_c: 3'(2'),5'-BISPHOSPHATE-NUCLEOTIDASE-RXN | Adenosine 3-5-bisphosphate + H2O → Phosphate + AMP | cytosol | 3.1.3.7 | kst:KSMBR1_2007 or dal:Dalk_2742 or gva:HMPREF0424_0442 | -
rxn10202_c: Glycerol-3-Phosphate: Acyl-Coa Acyltransferase (16:0) | H+ + Glycerol-3-phosphate + Palmitoyl-CoA ⇌ CoA + 1-hexadecanoyl-sn-glycerol 3-phosphate | cytosol | 2.3.1.15 | - | -
rxn10211_c: palmitoyl-1-acylglycerol-3-phosphate O-acyltransferase | 1-hexadecanoyl-sn-glycerol 3-phosphate + Palmitoyl-CoA ⇌ 1,2-dihexadecanoyl-sn-glycerol 3-phosphate + CoA | cytosol | 2.3.1.51 | - | -
rxn08202_c: CDP-Diacylglycerol pyrophostatase (n-C16:0) | CDP-1,2-dihexadecanoylglycerol + H2O ⇌ CMP + H+ + 1,2-dihexadecanoyl-sn-glycerol 3-phosphate | cytosol | 3.6.1.26 | - | -
rxn34879_c: diacylglycerol kinase (n-C16:0) | ATP + 1,2-Diacyl-sn-glycerol dihexadecanoyl ⇌ ADP + 1,2-dihexadecanoyl-sn-glycerol 3-phosphate | cytosol | 2.7.1.107 | - | -
rxn20662_c: QUINOLINATE-SYNTHE-MULTI-RXN | O2 + L-Aspartate + Glycerone-phosphate → Quinolinate + 2 H2O + Phosphate + H2O2 + H+ | cytosol | - | - | -
rxn31437_c: Nicotinate Nucleotide Pyrophosphate Phosphoribosyltransferase Carboxylating | H+ + 5 PRPP + 3 Quinolinate → 6 PPi + 13 CO + 3 Nicotinate ribonucleotide | cytosol | - | - | -
rxn06418_c: Hydrogen selenide:NADP+ oxidoreductase | 3 H2O + 3 NADPH + Selenide ⇌ 3 NADP + 10 H+ + Selenite | cytosol | 1.8.1.2 | - | -
rxn11987_c: Hydrogen-sulfide:ferredoxin oxidoreductase | 3 H2O + Selenide + 6 Oxidizedferredoxin ⇌ 7 H+ + Selenite + 6 Reducedferredoxin | cytosol | 1.8.7.1 | - | -
rxn09460_c: Myristicoyl-CoA desaturase (n-C14:0CoA -> n-C14:1CoA) | NADPH + O2 + 2 H+ + Myristoyl-CoA ⇌ 2 H2O + NADP + Tetradecenoyl-CoA | cytosol | - | - | -
rxn39069_c: Decaprenyl diphosphate synthase | 7 Isopentenyldiphosphate + Farnesyldiphosphate ⇌ (E,E,E,E,E,E,E,Z,Z) Decaprenyl diphosphate + 7 PPi + 7 H+ | cytosol | - | - | -
teichoicacid_rxn: Teichoic acid biosynthesis | N-Acetyl-beta-D-mannosaminyl-1,4-N-acetyl-D- glucosaminyldiphosphoundecaprenol + CDPglycerol → CMP + Teichoic acid | cytosol | - | - | -
rxn18910_c: Sodium Pump | H2O [extracellular] + ATP [cytosol] + 2 K+ [extracellular] + 3 Na+ [extracellular] ⇌ ADP [cytosol] + Phosphate [cytosol] + H+ [cytosol] + 2 K+ [cytosol] + 3 Na+ [cytosol] | several | 3.6.3.9, 7.2.2.l | - | -
rxn10280_c: palmitoyl-UDP-glucosyltransferase (monoglucosyl) | 1,2-Diacyl-sn-glycerol dihexadecanoyl + UDP-glucose ⇌ UDP + Monoglucosyl-1,2 dipalmitoylglycerol | cytosol | - | - | -
rxn10271_c: palmitoyl-UDP-glucosyltransferase (diglucosyl) | Monoglucosyl-1,2 dipalmitoylglycerol + UDP-glucose ⇌ Diglucosyl-1,2 dipalmitoylglycerol + UDP | cytosol | - | - | -
rxn23024_c: Pyridoxal 5'-Phosphate Synthase (Glutamine Hydrolyzing) | NH3 + ribose-5-phosphate + Glyceraldehyde3-phosphate → 4 H2O + Phosphate + Pyridoxal phosphate + H+ | cytosol | 4.3.3.6 | - | -
rxn15721_c: R08125 | H2O + Fructoselysine 6-phosphate ⇌ L-Lysine + 6-O-phosphonato-alpha-D-glucopyranose | cytosol | 3.5.-.- | - | -
rxn35355_c: Glucose 6-Phosphate Dehydrogenase (G6P-A) | NADP + 6-O-phosphonato-alpha-D-glucopyranose ⇌ NADPH + H+ + 6-phospho-D-glucono-1-5-lactone | cytosol | 1.1.1.49 | gva:HMPREF0424_0185 | -
rxn09109_c: Phosphatidylglycerol synthase (n-C14:0) | Glycerol-3-phosphate + CDP-1,2-ditetradecanoylglycerol ⇌ CMP + Phosphatidylglycerophosphate ditetradecanoyl | cytosol | 2.7.8.5 | - | -
dna_rxn: DNA replication | dATP + 0.5 dCTP + TTP + 0.5 dGTP + 4 ATP + H2O → DNA replication + 4 ADP + 4 Phosphate + PPi | cytosol | - | - | -
rxn10281_c: myristoyl-UDP-glucosyltransferase (monoglucosyl) | UDP-glucose + 1,2-Diacyl-sn-glycerol ditetradecanoyl ⇌ UDP + Monoglucosyl-1,2 dimyristoylglycerol | cytosol | - | - | -
rxn10272_c: myristoyl-UDP-glucosyltransferase (diglucosyl) | Monoglucosyl-1,2 dimyristoylglycerol + UDP-glucose ⇌ Diglucosyl-1,2 dimyristoylglycerol + UDP | cytosol | - | - | -
rxn32425_c: Cyanoglycoside glucohydrolase | Cyanoglycoside + H2O ⇌ Cyanohydrin + D-Glucose | cytosol | 3.2.1.21 | now:GBF35_11770 | -
rxn29965_c: B-Galactosidase | Galactose + D-Glucose → LACT + H2O | cytosol | 3.2.1.108, 3.2.1.23 | bbf:BBB_0459 | -
rxn06822_c: UDPglucose:(S)-4-hydroxymandelonitrile beta-D-glucosyltransferase | UDP-glucose + Cyanohydrin ⇌ Cyanoglycoside + UDP | cytosol | 2.4.1.178, 2.4.1.63, 2.4.1.85 | - | -